Alanine, aspartate and glutamate metabolism in Pyrobaculum aerophilum (strain ATCC 51768 / IM2 / DSM 7523 / JCM 9630 / NBRC 100827)
Subsystem of Path2Models BMID000000141600, a genome-scale metabolic model of Pyrobaculum aerophilum (strain ATCC 51768 / IM2 / DSM 7523 / JCM 9630 / NBRC 100827). It holds 22 reactions and 22 genes.
The model assigns no subsystems; reactions are grouped by the KEGG pathway of their KEGG reaction, so a group may be only a fragment of its pathway. Arrows are two-way because the pipeline did not curate directions.

- H2O + L-glutamine zwitterion + 5-phosphoribosyl diphosphate ⇌ diphosphate(3-) + 5-phosphonato-D-ribosylaminium(1-) + L-glutamate in the intracellular. 5-phosphoribosylamine:diphosphate phospho-alpha-D-ribosyltransferase (glutamate-amidating) (EC 2.4.2.14), encoded by PAE_RS00665 [PAE0218] or PAE_RS00700 [PAE0226].
- H2O + 2 ATP + L-glutamine zwitterion + bicarbonate ⇌ 2 H(+) + carbamoyl phosphate(2-) + 2 ADP + L-glutamate + phosphate in the intracellular. hydrogen-carbonate:L-glutamine amido-ligase (ADP-forming, carbamate-phosphorylating) (EC 6.3.5.5), encoded by carA [PAE0946] or carB [PAE0947].
- H(+) + N-carbamoyl-L-aspartate(2-) + phosphate ⇌ carbamoyl phosphate(2-) + L-aspartate(1-) in the intracellular. carbamoyl-phosphate:L-aspartate carbamoyltransferase (EC 2.1.3.2), encoded by pyrB [PAE0770] or pyrI [PAE3265].
- H(+) + IMP(2-) + L-aspartate(1-) + GTP ⇌ 2 H(+) + GDP(2-) + N(6)-(1,2-dicarboxylatoethyl)-AMP(4-) + phosphate in the intracellular. IMP:L-aspartate ligase (GDP-forming) (EC 6.3.4.4), encoded by PAE_RS03200 [PAE0974].
- AMP + fumarate(2-) ⇌ N(6)-(1,2-dicarboxylatoethyl)-AMP(4-) in the intracellular. N6-(1,2-dicarboxyethyl)AMP AMP-lyase (fumarate-forming) (EC 4.3.2.2), encoded by purB [PAE0972].
- H2O + ATP + L-glutamine zwitterion + L-aspartate(1-) ⇌ H(+) + diphosphate(3-) + AMP + L-asparagine zwitterion + L-glutamate in the intracellular. L-aspartate:L-glutamine amido-ligase (AMP-forming) (EC 6.3.5.4), encoded by PAE_RS01195 [PAE0376] or PAE_RS11005 [PAE3227].
- H(+) + diphosphate(3-) + AMP + L-asparagine zwitterion ⇌ NH4(+) + ATP + L-aspartate(1-) in the intracellular. L-aspartate:ammonia ligase (AMP-forming) (EC 6.3.1.1, 6.3.5.4), encoded by PAE_RS01195 [PAE0376].
- oxaloacetate + L-glutamate ⇌ 2-oxoglutarate + L-aspartate(1-) in the intracellular. L-Aspartate:2-oxoglutarate aminotransferase (EC 2.6.1.1), encoded by PAE_RS06410 [PAE1964] or PAE_RS07470 [PAE2251].
- H(+) + 2-oxoglutarate + L-glutamine zwitterion + NADPH ⇌ NADP(+) + 2 L-glutamate in the intracellular. L-Glutamate:NADP+ oxidoreductase (transaminating) (EC 1.4.1.13), encoded by PAE_RS11005 [PAE3227] or PAE_RS06410 [PAE1964] or PAE_RS06520 [PAE1996] or PAE_RS07470 [PAE2251] or PAE_RS11750 [PAE3438] or PAE_RS01195 [PAE0376].
- H(+) + NADH(2-) + 2-oxoglutarate + L-glutamine zwitterion ⇌ NAD(+) + 2 L-glutamate in the intracellular. L-glutamate:NAD+ oxidoreductase (transaminating) (EC 1.4.1.14), encoded by PAE_RS11005 [PAE3227] or PAE_RS06410 [PAE1964] or PAE_RS06520 [PAE1996] or PAE_RS07470 [PAE2251] or PAE_RS11750 [PAE3438] or PAE_RS01195 [PAE0376].
- H2O + NAD(+) + L-glutamate ⇌ H(+) + NADH(2-) + NH4(+) + 2-oxoglutarate in the intracellular. L-glutamate:NAD+ oxidoreductase (deaminating) (EC 1.4.1.2, 1.4.1.3, 1.4.1.4), encoded by PAE_RS06520 [PAE1996] or PAE_RS11750 [PAE3438] or PAE_RS06410 [PAE1964] or PAE_RS07470 [PAE2251] or PAE_RS11005 [PAE3227].
- H2O + NADP(+) + L-glutamate ⇌ H(+) + NH4(+) + 2-oxoglutarate + NADPH in the intracellular. L-Glutamate:NADP+ oxidoreductase (deaminating) (EC 1.4.1.13, 1.4.1.2, 1.4.1.3, 1.4.1.4), encoded by PAE_RS06520 [PAE1996] or PAE_RS11750 [PAE3438] or PAE_RS06410 [PAE1964] or PAE_RS07470 [PAE2251] or PAE_RS11005 [PAE3227].
- 4-oxobutanoate + L-glutamate ⇌ 4-aminobutanoate + 2-oxoglutarate in the intracellular. 4-aminobutanoate:2-oxoglutarate aminotransferase (EC 2.6.1.19), encoded by PAE_RS05905 [PAE1799].
- 4-oxobutanoate + L-alanine zwitterion ⇌ 4-aminobutanoate + pyruvate in the intracellular. 4-aminobutyrate transaminase (pyruvate dependent) (EC 2.6.1.-, 2.6.1.96), encoded by PAE_RS05905 [PAE1799].
- pyruvate + L-glutamate ⇌ 2-oxoglutarate + L-alanine zwitterion in the intracellular. L-Alanine:2-oxoglutarate aminotransferase (EC 2.6.1.2), encoded by PAE_RS06410 [PAE1964] or PAE_RS07470 [PAE2251].
- H(+) + L-glutamine zwitterion + ADP + phosphate ⇌ NH4(+) + ATP + L-glutamate in the intracellular. L-Glutamate:ammonia ligase (ADP-forming) (EC 6.3.1.2), encoded by PAE_RS08545 [PAE2556] or PAE_RS11760 [PAE3442].
- L-glutamine zwitterion + beta-D-fructofuranose 6-phosphate(2-) ⇌ 2-ammonio-2-deoxy-D-glucopyranose 6-phosphate(1-) + L-glutamate in the intracellular. L-glutamine:D-fructose-6-phosphate isomerase (deaminating) (EC 2.6.1.16), encoded by glmS [PAE3025] or cobB [PAE2959] or cobB [PAE3500].
- H2O + L-glutamine zwitterion ⇌ NH4(+) + L-glutamate in the intracellular. L-Glutamine amidohydrolase (EC 1.4.1.13, 1.4.7.1, 3.5.1.2, 3.5.1.38, 4.3.3.6, 6.3.5.4, 6.3.5.5), encoded by PAE_RS08545 [PAE2556] or PAE_RS11760 [PAE3442].
- NH4(+) + L-aspartate(1-) ⇌ L-asparagine zwitterion + H2O in the intracellular. L-Asparagine amidohydrolase (EC 3.5.1.1, 3.5.1.38, 3.5.5.4), encoded by PAE_RS01195 [PAE0376].
- 3 H(+) + carbamoyl phosphate(2-) + 2 ADP + phosphate ⇌ CO(2) + NH4(+) + H2O + 2 ATP in the intracellular. Carbon-dioxide:ammonia ligase (ADP-forming,carbamate-phosphorylating) (EC 6.3.4.16), encoded by arcC [PAE1552].
- H(+) + diphosphate(3-) + AMP + (N(omega)-L-arginino)succinate(1-) ⇌ L-citrulline zwitterion + ATP + L-aspartate(1-) in the intracellular. L-Citrulline:L-aspartate ligase (AMP-forming) (EC 6.3.4.5), encoded by PAE_RS09680 [PAE2884].
- L-argininium(1+) + fumarate(2-) ⇌ (N(omega)-L-arginino)succinate(1-) in the intracellular. 2-(Nomega-L-arginino)succinate arginine-lyase (fumarate-forming) (EC 4.3.2.1), encoded by PAE_RS09685 [PAE2887].

Genes: PAE_RS00665, PAE_RS00700, purB, PAE_RS03200, carA, carB, pyrB, pyrI, PAE_RS01195, PAE_RS11005, PAE_RS06410, PAE_RS07470, PAE_RS09680, PAE_RS09685, PAE_RS06520, PAE_RS11750, PAE_RS05905, PAE_RS08545, PAE_RS11760, glmS, cobB, arcC